Phosphotransferase system (PTS) - Marichromatium purpuratum
KEGG pathway mpur02060
Organism: Marichromatium purpuratum (Prokaryotes > Bacteria > other Gammaproteobacteria > Marichromatium)
Derived from the reference map by orthology, which does not show that the pathway is active here.
Only part of this genome's gene assignments is listed here.
Class: Environmental Information Processing > Membrane transport

## Interactions and regulation (reference wiring, genes placed by orthology)
- D-Mannose is linked to MARPU_01665 [manXa] (relation type not given).
- MARPU_01665 [manXa] is linked to D-Mannose 6-phosphate (relation type not given).

## Genes
- MARPU_01665: PTS fructose transporter subunit IIA [K02793; EC 2.7.1.191]
- MARPU_01655: phosphoenolpyruvate-protein phosphotransferase [K08483; EC 2.7.3.9]
- MARPU_14340: phosphoenolpyruvate-protein phosphotransferase [K08484; EC 2.7.3.9]
